A KEGG organism pathway
Organism: Cellulomonas dongxiuzhuiae (Prokaryotes > Bacteria > Actinomycetota > Cellulomonas)
Derived from the reference map by orthology, which does not show that the pathway is active here.
Only part of this genome's gene assignments is listed here.

Genes
- KKR89_07455: dihydrofolate reductase [K00287; EC 1.5.1.3]
- KKR89_07450: thymidylate synthase [K00560; EC 2.1.1.45]
- KKR89_12500: serine hydroxymethyltransferase [K00600; EC 2.1.2.1]
- KKR89_04170: 5-formyltetrahydrofolate cyclo-ligase [K01934; EC 6.3.3.2]

Name of this pathway: Folate transport and metabolism - Cellulomonas dongxiuzhuiae
KEGG pathway cdon04981
Class: Organismal Systems > Digestive system
